A KEGG organism pathway
Organism: Mycoplasma parvum (Prokaryotes > Bacteria > Mycoplasmatota > Mycoplasma)
The steps and any description are KEGG's general ones. This genome's genes are matched to them by orthology.
Only part of this genome's gene assignments is listed here.

[Reactions]
L-Tyrosine => L-Tyrosyl-tRNA(Tyr). ATP + L-Tyrosine + tRNA(Tyr) <=> AMP + Diphosphate + L-Tyrosyl-tRNA(Tyr) (R02918, EC 6.1.1.1). Catalysed by tyrosyl-tRNA synthetase: PRV_00085.
L-Alanine => L-Alanyl-tRNA. ATP + L-Alanine + tRNA(Ala) <=> AMP + Diphosphate + L-Alanyl-tRNA (R03038, EC 6.1.1.7). Catalysed by alanyl-tRNA synthetase: PRV_01865.
L-Arginine => L-Arginyl-tRNA(Arg). ATP + L-Arginine + tRNA(Arg) <=> AMP + Diphosphate + L-Arginyl-tRNA(Arg) (R03646, EC 6.1.1.19). Catalysed by arginyl-tRNA synthetase: PRV_01135.
L-Asparagine => L-Asparaginyl-tRNA(Asn). ATP + L-Asparagine + tRNA(Asn) <=> AMP + Diphosphate + L-Asparaginyl-tRNA(Asn) (R03648, EC 6.1.1.22). Catalysed by asparaginyl-tRNA synthetase: PRV_01890.
L-Asparaginyl-tRNA(Asn) => L-Aspartyl-tRNA(Asn). L-Asparaginyl-tRNA(Asn) + L-Glutamate + Orthophosphate + ADP <=> L-Aspartyl-tRNA(Asn) + L-Glutamine + ATP + H2O (R04212, EC 6.3.5.6). Catalysed by aspartyl-tRNA(Asn)/glutamyl-tRNA(Gln) amidotransferase subunit A: PRV_01380; aspartyl-tRNA(Asn)/glutamyl-tRNA(Gln) amidotransferase subunit B: PRV_01385.
L-Cysteine => L-Cysteinyl-tRNA(Cys). ATP + L-Cysteine + tRNA(Cys) <=> AMP + Diphosphate + L-Cysteinyl-tRNA(Cys) (R03650, EC 6.1.1.16). Catalysed by cysteinyl-tRNA synthetase: PRV_02590.
Glutaminyl-tRNA => L-Glutamyl-tRNA(Gln). Glutaminyl-tRNA + L-Glutamate + Orthophosphate + ADP <=> L-Glutamyl-tRNA(Gln) + L-Glutamine + ATP + H2O (R03905, EC 6.3.5.7). Catalysed by aspartyl-tRNA(Asn)/glutamyl-tRNA(Gln) amidotransferase subunit A: PRV_01380; aspartyl-tRNA(Asn)/glutamyl-tRNA(Gln) amidotransferase subunit B: PRV_01385.
Glycine => Glycyl-tRNA(Gly). ATP + Glycine + tRNA(Gly) <=> AMP + Diphosphate + Glycyl-tRNA(Gly) (R03654, EC 6.1.1.14). Catalysed by glycyl-tRNA synthetase: PRV_00610.
L-Histidine => L-Histidyl-tRNA(His). ATP + L-Histidine + tRNA(His) <=> AMP + Diphosphate + L-Histidyl-tRNA(His) (R03655, EC 6.1.1.21). Catalysed by histidyl-tRNA synthetase: PRV_02385.
L-Isoleucine => L-Isoleucyl-tRNA(Ile). ATP + L-Isoleucine + tRNA(Ile) <=> AMP + Diphosphate + L-Isoleucyl-tRNA(Ile) (R03656, EC 6.1.1.5). Catalysed by isoleucyl-tRNA synthetase: PRV_02275.
L-Leucine => L-Leucyl-tRNA. ATP + L-Leucine + tRNA(Leu) <=> AMP + Diphosphate + L-Leucyl-tRNA (R03657, EC 6.1.1.4). Catalysed by leucyl-tRNA synthetase: PRV_02375.
L-Lysine => L-Lysyl-tRNA. ATP + L-Lysine + tRNA(Lys) <=> AMP + Diphosphate + L-Lysyl-tRNA (R03658, EC 6.1.1.6). Catalysed by lysyl-tRNA synthetase, class II: PRV_02475.
L-Methionine => L-Methionyl-tRNA. ATP + L-Methionine + tRNA(Met) <=> AMP + Diphosphate + L-Methionyl-tRNA (R03659, EC 6.1.1.10). Catalysed by methionyl-tRNA synthetase: PRV_00340.
L-Phenylalanine => L-Phenylalanyl-tRNA(Phe). ATP + L-Phenylalanine + tRNA(Phe) <=> AMP + Diphosphate + L-Phenylalanyl-tRNA(Phe) (R03660, EC 6.1.1.20). Catalysed by phenylalanyl-tRNA synthetase alpha chain: PRV_02780.
L-Proline => L-Prolyl-tRNA(Pro). ATP + L-Proline + tRNA(Pro) <=> AMP + Diphosphate + L-Prolyl-tRNA(Pro) (R03661, EC 6.1.1.15). Catalysed by prolyl-tRNA synthetase: PRV_00065.
L-Serine => L-Seryl-tRNA(Ser). ATP + L-Serine + tRNA(Ser) <=> AMP + Diphosphate + L-Seryl-tRNA(Ser) (R03662, EC 6.1.1.11). Catalysed by seryl-tRNA synthetase: PRV_03075.
L-Threonine => L-Threonyl-tRNA(Thr). ATP + L-Threonine + tRNA(Thr) <=> AMP + Diphosphate + L-Threonyl-tRNA(Thr) (R03663, EC 6.1.1.3). Catalysed by threonyl-tRNA synthetase: PRV_00360.
L-Tryptophan => L-Tryptophanyl-tRNA(Trp). ATP + L-Tryptophan + tRNA(Trp) <=> AMP + Diphosphate + L-Tryptophanyl-tRNA(Trp) (R03664, EC 6.1.1.2). Catalysed by tryptophanyl-tRNA synthetase: PRV_00760.
L-Valine => L-Valyl-tRNA(Val). ATP + L-Valine + tRNA(Val) <=> AMP + Diphosphate + L-Valyl-tRNA(Val) (R03665, EC 6.1.1.9). Catalysed by valyl-tRNA synthetase: PRV_01215.
L-Aspartate => L-Aspartyl-tRNA(Asp). tRNA(Asp) + L-Aspartate + ATP <=> L-Aspartyl-tRNA(Asp) + Diphosphate + AMP (R05577, EC 6.1.1.12). Catalysed by aspartyl-tRNA synthetase: PRV_02380.
L-Glutamate => L-Glutamyl-tRNA(Glu). tRNA(Glu) + L-Glutamate + ATP <=> L-Glutamyl-tRNA(Glu) + Diphosphate + AMP (R05578, EC 6.1.1.17). Catalysed by glutamyl-tRNA synthetase: PRV_02560.
L-Serine => L-Seryl-tRNA(Sec). ATP + L-Serine + tRNA(Sec) <=> AMP + Diphosphate + L-Seryl-tRNA(Sec) (R08218, EC 6.1.1.11). Catalysed by seryl-tRNA synthetase: PRV_03075.

[Other genes on the map]
PRV_00140: tRNA Asn [K14220]
PRV_00285: tRNA Asp [K14221]
PRV_00255: tRNA Cys [K14222]
PRV_00445: tRNA Gln [K14223]
PRV_00135: tRNA Glu [K14224]
PRV_01285: tRNA His [K14226]
PRV_00290: tRNA Phe [K14231]
PRV_00265: tRNA Pro [K14232]
PRV_01140: tRNA Trp [K14235]
PRV_00450: tRNA Tyr [K14236]
PRV_02325: tRNA Sec [K14238]

The pathway described above: Aminoacyl-tRNA biosynthesis - Mycoplasma parvum
KEGG pathway mpv00970
Class: Genetic Information Processing > Translation
